Methionine biosynthesis II

Organism: Manihot esculenta
Source: Plant Reactome R-MES-1119400; GO: L-methionine biosynthetic process (GO:0071265)

Inferred computationally, by protein orthology, from the curated rice pathway; names of forms and residue numbers follow that pathway's proteins.

Parent pathway: Amino acid biosynthesis

Steps, following the curated links (steps without a link are placed after those that make their inputs):

Step 1: cystathionine beta-lyase
H2O + CYSTA → L-homocysteine + NH3 + PYR
Takes place in: plastid stroma
Enzyme or catalyst: aminotransferase (LOC_OS11G35040.1) [cytosol]
Where:
  CYSTA = cystathionine
  PYR = pyruvate
  aminotransferase (LOC_OS11G35040.1) = any of Homologues of aminotransferase / tyrosine transaminase, Homologues of cystathionine gamma-synthase (LOC_OS06G07960.1)
  Homologues of aminotransferase / tyrosine transaminase = any of LOC110611399, LOC110627904, LOC110629029, LOC110612621
  Homologues of cystathionine gamma-synthase (LOC_OS06G07960.1) = any of Manes.09G007000.v8.1, LOC110600032
Next: step 2, step 3

Step 2: 5-methyltetrahydropteroyltriglutamate--homocysteine S-methyltransferase
LHCYS + 5-methyltetrahydropteroyltri-L-glutamate → L-Met + tetrahydropteroyltri-L-glutamate
Takes place in: cytosol
Enzyme or catalyst: Homologues of 5-methyltetrahydropteroyltriglutamate--homocysteine methyltransferase (LOC_OS12G42876.1), 5-methyltetrahydropteroyltriglutamate-homocysteine S-methyltransferase activity (EC 2.1.1.14)
Where:
  LHCYS = L-homocysteine
  5-methyltetrahydropteroyltri-L-glutamate = 5-methyltetrahydropteroyltri-L-glutamic acid
  L-Met = L-methionine zwitterion
  tetrahydropteroyltri-L-glutamate = tetrahydropteroyltri-L-glutamic acid
  Homologues of 5-methyltetrahydropteroyltriglutamate--homocysteine methyltransferase (LOC_OS12G42876.1) = any of LOC110622578, LOC110613447, LOC110620791
Follows, from another pathway: Adenosylhomocysteinase (in S-adenosyl-L-methionine cycle)
Leads on, in another pathway, to: Methionine adenosyltransferase (in Methionine salvage pathway)

Step 3: S-methyl-L-methionine+L-homocysteine->L-methionine
LHCYS + SMM → L-Met
Takes place in: cytosol
Enzyme or catalyst: homocysteine S-methyltransferase, S-adenosylmethionine-homocysteine S-methyltransferase activity (EC 2.1.1.10)
Where:
  SMM = S-methyl-L-methionine zwitterion
  homocysteine S-methyltransferase = any of Homologues of homocysteine S-methyltransferase protein (LOC_OS03G12110.1), Homologues of homocysteine S-methyltransferase protein (LOC_OS12G41390.1)
  Homologues of homocysteine S-methyltransferase protein (LOC_OS03G12110.1) = any of LOC110631215, LOC110617715
  Homologues of homocysteine S-methyltransferase protein (LOC_OS12G41390.1) = any of LOC110611553, LOC110615622, LOC110602523
Follows, from another pathway: Methionine S-methyltransferase (in S-methylmethionine cycle)
Leads on, in another pathway, to: Methionine S-methyltransferase (in S-methylmethionine cycle)

Step 4: homoserine kinase
homoserine + ATP → O-phospho-L-homoserine + ADP
Takes place in: plastid stroma
Enzyme or catalyst: LOC110621944 [cytosol], homoserine kinase activity (EC 2.7.1.39)
Where:
  homoserine = L-homoserine
Follows, from another pathway: homoserine dehydrogenase (in Homoserine biosynthesis)
Leads on, in another pathway, to: threonine synthase (in Threonine biosynthesis from homoserine)

Step 5: homocysteine S-methyltransferase
LHCYS + AdoMet → AdoHcy + L-Met
Takes place in: cytosol
Enzyme or catalyst: homocysteine S-methyltransferase
Where:
  AdoMet = S-adenosyl-L-methionine zwitterion
  AdoHcy = S-adenosyl-L-homocysteine zwitterion

Genes (15): LOC110600032, LOC110602523, LOC110611399, LOC110611553, LOC110612621, LOC110613447, LOC110615622, LOC110617715, LOC110620791, LOC110621944, LOC110622578, LOC110627904, LOC110629029, LOC110631215, Manes.09G007000.v8.1